Galactose metabolism in Lelliottia amnigena
Subsystem of Lelliottia_amnigena_S31_bc31_testmultiplegenomes (TheMEMOLab/SalmonMicrobialGenomeAtlas_SMGA), a genome-scale metabolic model of Lelliottia amnigena. It holds 18 reactions and 50 genes.
The model file names no subsystems; reactions are grouped by the subsystem or pathway that their identifiers have in BiGG, VMH, KEGG or MetaCyc, so a group may be only a fragment of its pathway.

reaction | equation | compartment | EC | gene rule | PMID
R_rxn00214: UDP glucose 4 epimerase | UDPglucose <=> UDPgalactose | cytosol | 5.1.3.2 | Lelliottia_amnigena_S31_bc31__testmultiplegenomes.RAST.CDS.6137 or Lelliottia_amnigena_S31_bc31__testmultiplegenomes.RAST.CDS.5109 or Lelliottia_amnigena_S31_bc31__testmultiplegenomes.RAST.CDS.5108 or Lelliottia_amnigena_S31_bc31__testmultiplegenomes.RAST.CDS.6136 or Lelliottia_amnigena_S31_bc31__testmultiplegenomes.RAST.CDS.6138 or Lelliottia_amnigena_S31_bc31__testmultiplegenomes.RAST.CDS.6139 | -
R_rxn00701: UDP glucose alpha D galactose 1 phosphate uridylyltransferase | UDPglucose + Alpha-D-Galactose 1-phosphate <=> D-Glucose 1-phosphate + UDPgalactose | cytosol | 2.7.7.12 | Lelliottia_amnigena_S31_bc31__testmultiplegenomes.RAST.CDS.6140 or Lelliottia_amnigena_S31_bc31__testmultiplegenomes.RAST.CDS.6141 | -
R_rxn02173: D Galactonate hydro lyase | D-Galactonate => H2O + 2-Dehydro-3-deoxy-D-galactonate | cytosol | 4.2.1.6 | Lelliottia_amnigena_S31_bc31__testmultiplegenomes.RAST.CDS.2140 | -
R_rxn02429: ATP 2 dehydro 3 deoxy galactonokinase | ATP + 2-Dehydro-3-deoxy-D-galactonate => H+ + ADP + 2-Dehydro-3-deoxy-D-galactonate 6-phosphate | cytosol | 2.7.1.178, 2.7.1.58 | Lelliottia_amnigena_S31_bc31__testmultiplegenomes.RAST.CDS.2143 | -
R_rxn00783: 2 dehydro 3 deoxy D galactonate 6 phosphate D glyceraldehyde 3 phosphate lyase pyruvate forming | 2-Dehydro-3-deoxy-D-galactonate 6-phosphate <=> Pyruvate + Glyceraldehyde 3-phosphate | cytosol | 4.1.2.21, 4.1.2.55 | Lelliottia_amnigena_S31_bc31__testmultiplegenomes.RAST.CDS.2142 or Lelliottia_amnigena_S31_bc31__testmultiplegenomes.RAST.CDS.2141 | -
R_rxn00787: D tagatose 1 6 bisphosphate D glyceraldehyde 3 phosphate lyase glycerone phosphate forming | D-Tagatose 1,6-biphosphate <=> Dihydroxyacetone phosphate + Glyceraldehyde 3-phosphate | cytosol | 4.1.2.40 | (Lelliottia_amnigena_S31_bc31__testmultiplegenomes.RAST.CDS.3157 or Lelliottia_amnigena_S31_bc31__testmultiplegenomes.RAST.CDS.3156) or (Lelliottia_amnigena_S31_bc31__testmultiplegenomes.RAST.CDS.3146 or Lelliottia_amnigena_S31_bc31__testmultiplegenomes.RAST.CDS.3147) | -
R_rxn02596: R03634 | H2O + Stachyose => D-Galactose + Raffinose | cytosol | 3.2.1.22 | Lelliottia_amnigena_S31_bc31__testmultiplegenomes.RAST.CDS.2310 or Lelliottia_amnigena_S31_bc31__testmultiplegenomes.RAST.CDS.2312 or Lelliottia_amnigena_S31_bc31__testmultiplegenomes.RAST.CDS.2309 or Lelliottia_amnigena_S31_bc31__testmultiplegenomes.RAST.CDS.2313 or Lelliottia_amnigena_S31_bc31__testmultiplegenomes.RAST.CDS.2314 or Lelliottia_amnigena_S31_bc31__testmultiplegenomes.RAST.CDS.2308 or Lelliottia_amnigena_S31_bc31__testmultiplegenomes.RAST.CDS.2311 | -
R_rxn00808: ATP D galactose 1 phosphotransferase | ATP + D-Galactose => H+ + ADP + Alpha-D-Galactose 1-phosphate | cytosol | 2.7.1.6 | Lelliottia_amnigena_S31_bc31__testmultiplegenomes.RAST.CDS.6143 or Lelliottia_amnigena_S31_bc31__testmultiplegenomes.RAST.CDS.6142 or Lelliottia_amnigena_S31_bc31__testmultiplegenomes.RAST.CDS.6145 or Lelliottia_amnigena_S31_bc31__testmultiplegenomes.RAST.CDS.6144 | -
R_rxn00355: UTP alpha D galactose 1 phosphate uridylyltransferase | UTP + Alpha-D-Galactose 1-phosphate => Diphosphate + UDPgalactose | cytosol | 2.7.7.10 | Lelliottia_amnigena_S31_bc31__testmultiplegenomes.RAST.CDS.6140 or Lelliottia_amnigena_S31_bc31__testmultiplegenomes.RAST.CDS.6141 | -
R_rxn00817: melibiose galactohydrolase | H2O + Melibiose <=> D-Glucose + D-Galactose | cytosol | 3.2.1.22 | Lelliottia_amnigena_S31_bc31__testmultiplegenomes.RAST.CDS.2313 or Lelliottia_amnigena_S31_bc31__testmultiplegenomes.RAST.CDS.2312 or Lelliottia_amnigena_S31_bc31__testmultiplegenomes.RAST.CDS.2310 or Lelliottia_amnigena_S31_bc31__testmultiplegenomes.RAST.CDS.2309 or Lelliottia_amnigena_S31_bc31__testmultiplegenomes.RAST.CDS.2311 or Lelliottia_amnigena_S31_bc31__testmultiplegenomes.RAST.CDS.2314 or Lelliottia_amnigena_S31_bc31__testmultiplegenomes.RAST.CDS.2308 | -
R_rxn00818: Raffinose galactohydrolase | H2O + Raffinose => Sucrose + D-Galactose | cytosol | 3.2.1.22 | Lelliottia_amnigena_S31_bc31__testmultiplegenomes.RAST.CDS.2313 or Lelliottia_amnigena_S31_bc31__testmultiplegenomes.RAST.CDS.2309 or Lelliottia_amnigena_S31_bc31__testmultiplegenomes.RAST.CDS.2312 or Lelliottia_amnigena_S31_bc31__testmultiplegenomes.RAST.CDS.2310 or Lelliottia_amnigena_S31_bc31__testmultiplegenomes.RAST.CDS.2311 or Lelliottia_amnigena_S31_bc31__testmultiplegenomes.RAST.CDS.2314 or Lelliottia_amnigena_S31_bc31__testmultiplegenomes.RAST.CDS.2308 | -
R_rxn00575: sucrose glucohydrolase | H2O + Sucrose => D-Glucose + D-Fructose | cytosol | 3.2.1.10, 3.2.1.20, 3.2.1.48 | Lelliottia_amnigena_S31_bc31__testmultiplegenomes.RAST.CDS.4986 or Lelliottia_amnigena_S31_bc31__testmultiplegenomes.RAST.CDS.4984 or Lelliottia_amnigena_S31_bc31__testmultiplegenomes.RAST.CDS.4985 | -
R_rxn01737: Raffinose fructohydrolase | H2O + Raffinose => D-Fructose + Melibiose | cytosol | 3.2.1.26 | Lelliottia_amnigena_S31_bc31__testmultiplegenomes.RAST.CDS.4891 or Lelliottia_amnigena_S31_bc31__testmultiplegenomes.RAST.CDS.4894 or Lelliottia_amnigena_S31_bc31__testmultiplegenomes.RAST.CDS.4892 or Lelliottia_amnigena_S31_bc31__testmultiplegenomes.RAST.CDS.4890 or Lelliottia_amnigena_S31_bc31__testmultiplegenomes.RAST.CDS.4898 or Lelliottia_amnigena_S31_bc31__testmultiplegenomes.RAST.CDS.4893 | -
R_rxn03504: N acetyl D galactosamine 6 phosphate amidohydrolase | H2O + N Acetyl D galactosamine 6 phosphate C8H16NO9P <=> Acetate + D Galactosamine 6 phosphate C6H14NO8P | cytosol | 3.5.1.25 | Lelliottia_amnigena_S31_bc31__testmultiplegenomes.RAST.CDS.97 or Lelliottia_amnigena_S31_bc31__testmultiplegenomes.RAST.CDS.95 or Lelliottia_amnigena_S31_bc31__testmultiplegenomes.RAST.CDS.96 | -
R_rxn11877: R08365 | H2O + D Galactosamine 6 phosphate C6H14NO8P <=> H+ + Ammonium + D-Tagatose 6-phosphate | cytosol | 5.3.1.- | Lelliottia_amnigena_S31_bc31__testmultiplegenomes.RAST.CDS.3141 | -
R_rxn02314: ATP D tagatose 6 phosphate 1 phosphotransferase | ATP + D-Tagatose 6-phosphate <=> H+ + ADP + D-Tagatose 1,6-biphosphate | cytosol | 2.7.1.11, 2.7.1.144, 2.7.1.56 | (Lelliottia_amnigena_S31_bc31__testmultiplegenomes.RAST.CDS.2362 or Lelliottia_amnigena_S31_bc31__testmultiplegenomes.RAST.CDS.2363 or Lelliottia_amnigena_S31_bc31__testmultiplegenomes.RAST.CDS.2361) or (Lelliottia_amnigena_S31_bc31__testmultiplegenomes.RAST.CDS.4115 or Lelliottia_amnigena_S31_bc31__testmultiplegenomes.RAST.CDS.4117 or Lelliottia_amnigena_S31_bc31__testmultiplegenomes.RAST.CDS.4116) | -
R_rxn03838: R05549 | H2O + Mannotriose (beta-1,4) => D-Galactose + Melibiose | cytosol | 3.2.1.22 | Lelliottia_amnigena_S31_bc31__testmultiplegenomes.RAST.CDS.2313 or Lelliottia_amnigena_S31_bc31__testmultiplegenomes.RAST.CDS.2309 or Lelliottia_amnigena_S31_bc31__testmultiplegenomes.RAST.CDS.2312 or Lelliottia_amnigena_S31_bc31__testmultiplegenomes.RAST.CDS.2310 or Lelliottia_amnigena_S31_bc31__testmultiplegenomes.RAST.CDS.2311 or Lelliottia_amnigena_S31_bc31__testmultiplegenomes.RAST.CDS.2308 or Lelliottia_amnigena_S31_bc31__testmultiplegenomes.RAST.CDS.2314 | -
R_rxn06934: Protein Npai phosphohistidine sugar Npai phosphotransferase | nprsphis + Galactitol <=> Galactitol 1-phosphate + phis | cytosol | 2.7.1.69 | (Lelliottia_amnigena_S31_bc31__testmultiplegenomes.RAST.CDS.6975 or Lelliottia_amnigena_S31_bc31__testmultiplegenomes.RAST.CDS.6976) or (Lelliottia_amnigena_S31_bc31__testmultiplegenomes.RAST.CDS.6974 or Lelliottia_amnigena_S31_bc31__testmultiplegenomes.RAST.CDS.1773) | -

Genes: Lelliottia_amnigena_S31_bc31__testmultiplegenomes.RAST.CDS.6137, Lelliottia_amnigena_S31_bc31__testmultiplegenomes.RAST.CDS.5109, Lelliottia_amnigena_S31_bc31__testmultiplegenomes.RAST.CDS.5108, Lelliottia_amnigena_S31_bc31__testmultiplegenomes.RAST.CDS.6136, Lelliottia_amnigena_S31_bc31__testmultiplegenomes.RAST.CDS.6138, Lelliottia_amnigena_S31_bc31__testmultiplegenomes.RAST.CDS.6139, Lelliottia_amnigena_S31_bc31__testmultiplegenomes.RAST.CDS.6140, Lelliottia_amnigena_S31_bc31__testmultiplegenomes.RAST.CDS.6141, Lelliottia_amnigena_S31_bc31__testmultiplegenomes.RAST.CDS.4986, Lelliottia_amnigena_S31_bc31__testmultiplegenomes.RAST.CDS.4984, Lelliottia_amnigena_S31_bc31__testmultiplegenomes.RAST.CDS.4985, Lelliottia_amnigena_S31_bc31__testmultiplegenomes.RAST.CDS.2142, Lelliottia_amnigena_S31_bc31__testmultiplegenomes.RAST.CDS.2141, Lelliottia_amnigena_S31_bc31__testmultiplegenomes.RAST.CDS.3157, Lelliottia_amnigena_S31_bc31__testmultiplegenomes.RAST.CDS.3156, Lelliottia_amnigena_S31_bc31__testmultiplegenomes.RAST.CDS.3146, Lelliottia_amnigena_S31_bc31__testmultiplegenomes.RAST.CDS.3147, Lelliottia_amnigena_S31_bc31__testmultiplegenomes.RAST.CDS.6143, Lelliottia_amnigena_S31_bc31__testmultiplegenomes.RAST.CDS.6142, Lelliottia_amnigena_S31_bc31__testmultiplegenomes.RAST.CDS.6145, Lelliottia_amnigena_S31_bc31__testmultiplegenomes.RAST.CDS.6144, Lelliottia_amnigena_S31_bc31__testmultiplegenomes.RAST.CDS.2313, Lelliottia_amnigena_S31_bc31__testmultiplegenomes.RAST.CDS.2312, Lelliottia_amnigena_S31_bc31__testmultiplegenomes.RAST.CDS.2310, Lelliottia_amnigena_S31_bc31__testmultiplegenomes.RAST.CDS.2309, Lelliottia_amnigena_S31_bc31__testmultiplegenomes.RAST.CDS.2311, Lelliottia_amnigena_S31_bc31__testmultiplegenomes.RAST.CDS.2314, Lelliottia_amnigena_S31_bc31__testmultiplegenomes.RAST.CDS.2308, Lelliottia_amnigena_S31_bc31__testmultiplegenomes.RAST.CDS.4891, Lelliottia_amnigena_S31_bc31__testmultiplegenomes.RAST.CDS.4894, Lelliottia_amnigena_S31_bc31__testmultiplegenomes.RAST.CDS.4892, Lelliottia_amnigena_S31_bc31__testmultiplegenomes.RAST.CDS.4890, Lelliottia_amnigena_S31_bc31__testmultiplegenomes.RAST.CDS.4898, Lelliottia_amnigena_S31_bc31__testmultiplegenomes.RAST.CDS.4893, Lelliottia_amnigena_S31_bc31__testmultiplegenomes.RAST.CDS.2140, Lelliottia_amnigena_S31_bc31__testmultiplegenomes.RAST.CDS.2362, Lelliottia_amnigena_S31_bc31__testmultiplegenomes.RAST.CDS.2363, Lelliottia_amnigena_S31_bc31__testmultiplegenomes.RAST.CDS.2361, Lelliottia_amnigena_S31_bc31__testmultiplegenomes.RAST.CDS.4115, Lelliottia_amnigena_S31_bc31__testmultiplegenomes.RAST.CDS.4117, Lelliottia_amnigena_S31_bc31__testmultiplegenomes.RAST.CDS.4116, Lelliottia_amnigena_S31_bc31__testmultiplegenomes.RAST.CDS.2143, Lelliottia_amnigena_S31_bc31__testmultiplegenomes.RAST.CDS.97, Lelliottia_amnigena_S31_bc31__testmultiplegenomes.RAST.CDS.95, Lelliottia_amnigena_S31_bc31__testmultiplegenomes.RAST.CDS.96, Lelliottia_amnigena_S31_bc31__testmultiplegenomes.RAST.CDS.6975, Lelliottia_amnigena_S31_bc31__testmultiplegenomes.RAST.CDS.6976, Lelliottia_amnigena_S31_bc31__testmultiplegenomes.RAST.CDS.6974, Lelliottia_amnigena_S31_bc31__testmultiplegenomes.RAST.CDS.1773, Lelliottia_amnigena_S31_bc31__testmultiplegenomes.RAST.CDS.3141